One subsystem of EMBL GEMs Legionella drozanskii LLAP 1 ATCC 700990, a genome-scale metabolic model of Legionella drozanskii LLAP 1 ATCC 700990: 5 reactions and 3 genes.
The model file names no subsystems; reactions are grouped by the subsystem or pathway that their identifiers have in BiGG, VMH, KEGG or MetaCyc, so a group may be only a fragment of its pathway.

1. 3-hydroxyacyl-CoA dehydratase (3-hydroxyisobutyryl-CoA) (mitochondria), EC 4.2.1.17
   H2O + 2-Methylprop-2-enoyl-CoA → (S)-3-Hydroxyisobutyryl-CoA  (cytosol)

2. 2 Methylprop 2 enoyl CoA  2 Methylbut 2 enoyl CoA, EC 4.2.1.17
   H2O + Trans-2-Methylbut-2-enoyl-CoA ⇌ (S)-3-Hydroxy-2-methylbutyryl-CoA  (cytosol)

3. 3 hydroxyacyl CoA dehydrogenase  2 Methylacetoacetyl CoA, EC 1.1.1.35
   NAD+ + (S)-3-Hydroxy-2-methylbutyryl-CoA ⇌ H+ + NADH + 2-Methyl-3-acetoacetyl-CoA  (cytosol)
   Genes: WP_058495063.1

4. 2-Methylacetyl-CoA thiolase, EC 2.3.1.9
   CoA + 2-Methyl-3-acetoacetyl-CoA → Acetyl-CoA + Propanoyl-CoA  (cytosol)
   Genes: WP_058494900.1 or WP_058495064.1

5. 2-oxoisovalerate dehydrogenase (acylating; 3-methyl-2-oxopentanoate), EC 1.2.1.25
   (S)-3-Methyl-2-oxopentanoate + CoA + NAD+ → CO2 + NADH + 2-Methylbutanoyl-CoA  (cytosol)

Subsystem: Valine, leucine and isoleucine degradation